A KEGG organism pathway
Organism: Proteus sp. CD3 (Prokaryotes > Bacteria > Enterobacteria > Proteus)
Genes are placed on KEGG's reference pathway by orthology. The organism may not use every step.

## Reaction sequence 1
1) Phosphoenolpyruvate + D-Erythrose 4-phosphate => 2-Dehydro-3-deoxy-D-arabino-heptonate 7-phosphate. Phosphoenolpyruvate + D-Erythrose 4-phosphate + H2O <=> 2-Dehydro-3-deoxy-D-arabino-heptonate 7-phosphate + Orthophosphate (R01826, EC 2.5.1.54). Catalysed by 3-deoxy-7-phosphoheptulonate synthase: BTA34_03475, BTA34_04130, BTA34_06550.
2) 2-Dehydro-3-deoxy-D-arabino-heptonate 7-phosphate => 3-Dehydroquinate. 2-Dehydro-3-deoxy-D-arabino-heptonate 7-phosphate <=> 3-Dehydroquinate + Orthophosphate (R03083, EC 4.2.3.4). Catalysed by 3-dehydroquinate synthase: BTA34_16460.
3) 3-Dehydroquinate <=> 3-Dehydroshikimate. 3-Dehydroquinate <=> 3-Dehydroshikimate + H2O (R03084, EC 4.2.1.10). Catalysed by 3-dehydroquinate dehydratase II: BTA34_01185.
4) 3-Dehydroshikimate <=> Shikimate. Shikimate + NADP+ <=> 3-Dehydroshikimate + NADPH + H+ (R02413, EC 1.1.1.25). Catalysed by shikimate dehydrogenase: BTA34_17680.
5) Shikimate => Shikimate 3-phosphate. ATP + Shikimate <=> ADP + Shikimate 3-phosphate (R02412, EC 2.7.1.71). Catalysed by shikimate kinase: BTA34_03365, BTA34_16455.
6) Shikimate 3-phosphate <=> 5-O-(1-Carboxyvinyl)-3-phosphoshikimate. Phosphoenolpyruvate + Shikimate 3-phosphate <=> Orthophosphate + 5-O-(1-Carboxyvinyl)-3-phosphoshikimate (R03460, EC 2.5.1.19). Catalysed by 3-phosphoshikimate 1-carboxyvinyltransferase: BTA34_04805.
7) 5-O-(1-Carboxyvinyl)-3-phosphoshikimate => Chorismate. 5-O-(1-Carboxyvinyl)-3-phosphoshikimate <=> Chorismate + Orthophosphate (R01714, EC 4.2.3.5). Catalysed by chorismate synthase: BTA34_10665.

## Reaction sequence 2
1) Chorismate => Anthranilate. Chorismate + Ammonia <=> Anthranilate + Pyruvate + H2O (R00985, EC 4.1.3.27). Catalysed by anthranilate synthase component I: BTA34_06970; anthranilate synthase component II: BTA34_06965. Alternatively: Chorismate + L-Glutamine <=> Anthranilate + Pyruvate + L-Glutamate (R00986, EC 4.1.3.27). Catalysed by anthranilate synthase component I: BTA34_06970; anthranilate synthase component II: BTA34_06965.
2) Anthranilate <=> N-(5-Phospho-D-ribosyl)anthranilate. N-(5-Phospho-D-ribosyl)anthranilate + Diphosphate <=> Anthranilate + 5-Phospho-alpha-D-ribose 1-diphosphate (R01073, EC 2.4.2.18). Catalysed by anthranilate phosphoribosyltransferase: BTA34_06960.
3) N-(5-Phospho-D-ribosyl)anthranilate <=> 1-(2-Carboxyphenylamino)-1-deoxy-D-ribulose 5-phosphate (R03509, EC 5.3.1.24). Catalysed by indole-3-glycerol phosphate synthase / phosphoribosylanthranilate isomerase: BTA34_06955.
4) 1-(2-Carboxyphenylamino)-1-deoxy-D-ribulose 5-phosphate <=> Indoleglycerol phosphate. 1-(2-Carboxyphenylamino)-1-deoxy-D-ribulose 5-phosphate <=> Indoleglycerol phosphate + CO2 + H2O (R03508, EC 4.1.1.48). Catalysed by indole-3-glycerol phosphate synthase / phosphoribosylanthranilate isomerase: BTA34_06955.
5) Indoleglycerol phosphate <=> L-Tryptophan. L-Serine + Indoleglycerol phosphate <=> L-Tryptophan + D-Glyceraldehyde 3-phosphate + H2O (R02722, EC 4.2.1.20). Catalysed by tryptophan synthase alpha chain: BTA34_06945; tryptophan synthase beta chain: BTA34_06950.

## Reaction sequence 3
1) Chorismate <=> Prephenate (R01715, EC 5.4.99.5). Catalysed by chorismate mutase / prephenate dehydratase: BTA34_03490; chorismate mutase / prephenate dehydrogenase: tyrA (BTA34_03480).
2) Prephenate => Phenylpyruvate. Prephenate <=> Phenylpyruvate + H2O + CO2 (R01373, EC 4.2.1.51). Catalysed by chorismate mutase / prephenate dehydratase: BTA34_03490.
3) Phenylpyruvate <=> L-Phenylalanine. L-Phenylalanine + 2-Oxoglutarate <=> Phenylpyruvate + L-Glutamate (R00694, EC 2.6.1.1, 2.6.1.57, 2.6.1.9). Catalysed by aspartate aminotransferase: BTA34_04910; histidinol-phosphate aminotransferase: BTA34_04550, BTA34_08795; aromatic-amino-acid transaminase: BTA34_14980.

## Reaction sequence 4
1) Chorismate <=> Prephenate. Reaction R01715 (BTA34_03490, tyrA), as in step 1 of reaction sequence 3.
2) Prephenate <=> 3-(4-Hydroxyphenyl)pyruvate. Prephenate + NAD+ <=> 3-(4-Hydroxyphenyl)pyruvate + CO2 + NADH + H+ (R01728, EC 1.3.1.12). Catalysed by chorismate mutase / prephenate dehydrogenase: tyrA.
3) 3-(4-Hydroxyphenyl)pyruvate <=> L-Tyrosine. L-Tyrosine + 2-Oxoglutarate <=> 3-(4-Hydroxyphenyl)pyruvate + L-Glutamate (R00734, EC 2.6.1.1, 2.6.1.57, 2.6.1.9). Catalysed by aspartate aminotransferase: BTA34_04910; histidinol-phosphate aminotransferase: BTA34_04550, BTA34_08795; aromatic-amino-acid transaminase: BTA34_14980.

## Further reactions
* Prephenate => L-Arogenate. Oxaloacetate + L-Arogenate <=> L-Aspartate + Prephenate (R01731, EC 2.6.1.57). Catalysed by aromatic-amino-acid transaminase: BTA34_14980.
* L-Arogenate => L-Phenylalanine. L-Arogenate <=> L-Phenylalanine + H2O + CO2 (R00691, EC 4.2.1.51). Catalysed by chorismate mutase / prephenate dehydratase: BTA34_03490.
* Indoleglycerol phosphate <=> Indole. Indoleglycerol phosphate <=> Indole + D-Glyceraldehyde 3-phosphate (R02340, EC 4.2.1.20). Catalysed by tryptophan synthase alpha chain: BTA34_06945; tryptophan synthase beta chain: BTA34_06950.
* Indole => L-Tryptophan. L-Serine + Indole <=> L-Tryptophan + H2O (R00674, EC 4.2.1.20). Catalysed by tryptophan synthase alpha chain: BTA34_06945; tryptophan synthase beta chain: BTA34_06950.

This pathway is Phenylalanine, tyrosine and tryptophan biosynthesis - Proteus sp. CD3.
KEGG pathway prot00400
Class: Metabolism > Amino acid metabolism

## Modules complete in this genome
* Shikimate pathway, phosphoenolpyruvate + erythrose-4P => chorismate (M00022)
* Tryptophan biosynthesis, chorismate => tryptophan (M00023)
* Phenylalanine biosynthesis, chorismate => phenylpyruvate => phenylalanine (M00024)
* Tyrosine biosynthesis, chorismate => HPP => tyrosine (M00025)
